Chloroalkane and chloroalkene degradation - Chitinibacter fontanus
KEGG pathway cfon00625
Organism: Chitinibacter fontanus (Prokaryotes > Bacteria > Betaproteobacteria > Chitinibacter)
Derived from the reference map by orthology, which does not show that the pathway is active here.
Only part of this genome's gene assignments is listed here.
Class: Metabolism > Xenobiotics biodegradation and metabolism

[Reactions]
- 1,2-Dichloroethane => 2-Chloroethanol. 1,2-Dichloroethane + H2O <=> 2-Chloroethanol + Hydrochloric acid (R05284, EC 3.8.1.5). Catalysed by haloalkane dehalogenase: tadA (HZU75_15270).
- trans-1,3-Dichloropropene => trans-3-Chloro-2-propene-1-ol. trans-1,3-Dichloropropene + H2O <=> trans-3-Chloro-2-propene-1-ol + Hydrochloric acid (R05367, EC 3.8.1.5). Catalysed by haloalkane dehalogenase: tadA.
- trans-3-Chloro-2-propene-1-ol => trans-3-Chloroallyl aldehyde. trans-3-Chloro-2-propene-1-ol + NAD+ <=> trans-3-Chloroallyl aldehyde + NADH + H+ (R05233, EC 1.1.1.1). Catalysed by acetaldehyde dehydrogenase / alcohol dehydrogenase: adhE (HZU75_16670); alcohol dehydrogenase: yiaY (HZU75_09090).
- cis-1,3-Dichloropropene => cis-3-Chloro-2-propene-1-ol. cis-1,3-Dichloropropene + H2O <=> cis-3-Chloro-2-propene-1-ol + Hydrochloric acid (R05368, EC 3.8.1.5). Catalysed by haloalkane dehalogenase: tadA.
- cis-3-Chloro-2-propene-1-ol => cis-3-Chloroallyl aldehyde. cis-3-Chloro-2-propene-1-ol + NAD+ <=> cis-3-Chloroallyl aldehyde + NADH + H+ (R05234, EC 1.1.1.1). Catalysed by acetaldehyde dehydrogenase / alcohol dehydrogenase: adhE; alcohol dehydrogenase: yiaY.
